Pyridoxal 5'-phosphate biosynthesis

Organism: Echinochloa crus-galli
Source: Plant Reactome R-ECG-1119594; GO: pyridoxal 5'-phosphate biosynthetic process (GO:0042823)

Inferred computationally, by protein orthology, from the curated rice pathway; names of forms and residue numbers follow that pathway's proteins.

Parent pathway: Cofactor biosyntheses

Steps (the source gives no order):

Reaction 1: 1-deoxy-D-xylulose-5-phosphate synthase
D-glyceraldehyde-3-phosphate + PYR => 1-deoxy-D-xylulose 5-phosphate + CO2
Compartment: cytosol
Enzyme or catalyst: 1-deoxy-D-xylulose-5-phosphate synthase, 1-deoxy-D-xylulose-5-phosphate synthase activity (EC 2.2.1.7)
Where:
  D-glyceraldehyde-3-phosphate = glyceraldehyde 3-phosphate
  PYR = pyruvate
  1-deoxy-D-xylulose-5-phosphate synthase = any of Homologues of transketolase (LOC_OS05G33840.1), Homologues of transketolase (LOC_OS07G09190.1), Homologues of transketolase (LOC_OS06G05100.1)
  Homologues of transketolase (LOC_OS05G33840.1) = any of scaffold148.63, scaffold209.23, scaffold8.769
  Homologues of transketolase (LOC_OS07G09190.1) = any of scaffold28.406, scaffold101.168, scaffold66.341
  Homologues of transketolase (LOC_OS06G05100.1) = any of scaffold10.164, scaffold34.582, scaffold398.29
Leads on, in another pathway, to: 2-C-methyl-D-erythritol-4-phosphate+NADP+->1-deoxy-D-xylulose 5-phosphate+NADPH (in Methylerythritol phosphate pathway)

Reaction 2: pyridoxal 5'-phosphate synthase
PDXP + O2 => H2O2 + PXLP
Compartment: cytosol
Enzyme or catalyst: pyridoxal 5'-phosphate synthase, pyridoxamine phosphate oxidase activity (EC 1.4.3.5)
Where:
  PDXP = pyridoxine 5'-phosphate
  PXLP = pyridoxal 5'-phosphate(2-)
  pyridoxal 5'-phosphate synthase = any of Homologues of pyridoxamine 5'-phosphate oxidase family protein (LOC_OS03G02450.1), Homologues of pyridoxamine 5'-phosphate oxidase family protein (LOC_OS02G05500.1), Homologues of pyridoxamine 5'-phosphate oxidase family protein (LOC_OS10G23120.1)
  Homologues of pyridoxamine 5'-phosphate oxidase family protein (LOC_OS03G02450.1) = any of scaffold413.7, scaffold52.295, scaffold34.93
  Homologues of pyridoxamine 5'-phosphate oxidase family protein (LOC_OS02G05500.1) = any of scaffold48.388, scaffold311.25, scaffold248.95
  Homologues of pyridoxamine 5'-phosphate oxidase family protein (LOC_OS10G23120.1) = any of scaffold160.92, scaffold170.71, scaffold82.139

Genes (18): scaffold10.164, scaffold101.168, scaffold148.63, scaffold160.92, scaffold170.71, scaffold209.23, scaffold248.95, scaffold28.406, scaffold311.25, scaffold34.582, scaffold34.93, scaffold398.29, scaffold413.7, scaffold48.388, scaffold52.295, scaffold66.341, scaffold8.769, scaffold82.139